Caprolactam degradation - Pseudoxanthomonas mexicana
KEGG pathway pmex00930
Organism: Pseudoxanthomonas mexicana (Prokaryotes > Bacteria > other Gammaproteobacteria > Pseudoxanthomonas)
The steps and any description are KEGG's general ones. This genome's genes are matched to them by orthology.
Class: Metabolism > Xenobiotics biodegradation and metabolism

[Reactions]
  epsilon-Caprolactone => 6-Hydroxyhexanoic acid. epsilon-Caprolactone + H2O <=> 6-Hydroxyhexanoic acid (R03751, EC 3.1.1.17). Catalysed by gluconolactonase: H4W19_14025.
  5-Carboxy-2-pentenoyl-CoA => (3S)-3-Hydroxyadipyl-CoA. 5-Carboxy-2-pentenoyl-CoA + H2O <=> (3S)-3-Hydroxyadipyl-CoA (R06942, EC 4.2.1.17). Catalysed by 3-hydroxyacyl-CoA dehydrogenase / enoyl-CoA hydratase / 3-hydroxybutyryl-CoA epimerase: H4W19_01885.
  (3S)-3-Hydroxyadipyl-CoA => 3-Oxoadipyl-CoA. (3S)-3-Hydroxyadipyl-CoA + NAD+ <=> 3-Oxoadipyl-CoA + NADH + H+ (R06941, EC 1.1.1.35). Catalysed by 3-hydroxyacyl-CoA dehydrogenase / enoyl-CoA hydratase / 3-hydroxybutyryl-CoA epimerase: H4W19_01885.
